L-isoleucine biosynthesis in Hymenobacter rubripertinctus

Class: Amino-acid biosynthesis. Proteins placed by automatic annotation (unreviewed entries).

Sub-pathway: 2-oxobutanoate from L-threonine
Step 1 of 1: threonine ammonia-lyase (EC 4.3.1.19). Genes: ilvA (D0T11_09025, A0A418R076)
  L-threonine = 2-oxobutanoate + NH4(+) [RHEA:22108]

Sub-pathway: L-isoleucine from 2-oxobutanoate
Step 1 of 4: acetolactate synthase (EC 2.2.1.6). Genes: ilvN (D0T11_09035, A0A418R038), ilvB (D0T11_09040, A0A418R096)
  2 pyruvate + H(+) = (2S)-2-acetolactate + CO2 [RHEA:25249]
Step 3 of 4: dihydroxy-acid dehydratase (EC 4.2.1.9). Genes: ilvD (D0T11_09045, A0A418R089)
  (2R)-2,3-dihydroxy-3-methylbutanoate = 3-methyl-2-oxobutanoate + H2O [RHEA:24809]
  (2R,3R)-2,3-dihydroxy-3-methylpentanoate = (S)-3-methyl-2-oxopentanoate + H2O [RHEA:27694]
Step 4 of 4: branched-chain-amino-acid transaminase (EC 2.6.1.42). Genes: ilvE (D0T11_09050, A0A418R023)
  L-isoleucine + 2-oxoglutarate = (S)-3-methyl-2-oxopentanoate + L-glutamate [RHEA:24801]
  L-leucine + 2-oxoglutarate = 4-methyl-2-oxopentanoate + L-glutamate [RHEA:18321]
  L-valine + 2-oxoglutarate = 3-methyl-2-oxobutanoate + L-glutamate [RHEA:24813]
Step 4 of 4: branched-chain-amino-acid transaminase (EC 2.6.1.42). Genes: D0T11_13500 (A0A418QU32)
  L-isoleucine + 2-oxoglutarate = (S)-3-methyl-2-oxopentanoate + L-glutamate [RHEA:24801]
  L-valine + 2-oxoglutarate = 3-methyl-2-oxobutanoate + L-glutamate [RHEA:24813]
  L-leucine + 2-oxoglutarate = 4-methyl-2-oxopentanoate + L-glutamate [RHEA:18321]

Not placed at a step:
Other members. Genes: ilvC (D0T11_09030, A0A418R039)
